A KEGG organism pathway
Organism: Phragmites australis (common reed) (Eukaryotes > Plants > Monocots > Grass family)
Projected from a reference pathway through KEGG orthologs, so not all of it need apply to this organism.

Reaction sequence 1:
1. GTP => 2,5-Diamino-6-(5-phospho-D-ribosylamino)pyrimidin-4(3H)-one. GTP + 4 H2O <=> Formate + 2,5-Diamino-6-(5-phospho-D-ribosylamino)pyrimidin-4(3H)-one + 2 Orthophosphate (R00425, EC 3.5.4.25). Catalysed by 3,4-dihydroxy 2-butanone 4-phosphate synthase / GTP cyclohydrolase II: 133884500, 133895515, 133919133, 133921913.
2. 2,5-Diamino-6-(5-phospho-D-ribosylamino)pyrimidin-4(3H)-one => 5-Amino-6-(5'-phosphoribosylamino)uracil. 2,5-Diamino-6-(5-phospho-D-ribosylamino)pyrimidin-4(3H)-one + H2O <=> 5-Amino-6-(5'-phosphoribosylamino)uracil + Ammonia (R03459, EC 3.5.4.26). Catalysed by diaminohydroxyphosphoribosylaminopyrimidine deaminase / 5-amino-6-(5-phosphoribosylamino)uracil reductase: 133911415, 133918929.
3. 5-Amino-6-(5'-phosphoribosylamino)uracil => 5-Amino-6-(5'-phospho-D-ribitylamino)uracil. 5-Amino-6-(5'-phospho-D-ribitylamino)uracil + NADP+ <=> 5-Amino-6-(5'-phosphoribosylamino)uracil + NADPH + H+ (R03458, EC 1.1.1.193). Catalysed by diaminohydroxyphosphoribosylaminopyrimidine deaminase / 5-amino-6-(5-phosphoribosylamino)uracil reductase: 133911415, 133918929.
4. 5-Amino-6-(5'-phospho-D-ribitylamino)uracil => 5-Amino-6-(1-D-ribitylamino)uracil. 5-Amino-6-(5'-phospho-D-ribitylamino)uracil + H2O <=> 5-Amino-6-(1-D-ribitylamino)uracil + Orthophosphate (R07280, EC 3.1.3.104). Catalysed by FMN hydrolase / 5-amino-6-(5-phospho-D-ribitylamino)uracil phosphatase: 133887067; 5-amino-6-(5-phospho-D-ribitylamino)uracil phosphatase: 133889079, 133896730, 133901677, 133924736.
5. New starting compound: D-Ribulose 5-phosphate => L-3,4-Dihydroxybutan-2-one 4-phosphate. D-Ribulose 5-phosphate <=> L-3,4-Dihydroxybutan-2-one 4-phosphate + Formate (R07281, EC 4.1.99.12). Catalysed by 3,4-dihydroxy 2-butanone 4-phosphate synthase / GTP cyclohydrolase II: 133884500, 133895515, 133919133, 133921913.
6. 5-Amino-6-(1-D-ribitylamino)uracil + L-3,4-Dihydroxybutan-2-one 4-phosphate => 6,7-Dimethyl-8-(D-ribityl)lumazine. 5-Amino-6-(1-D-ribitylamino)uracil + L-3,4-Dihydroxybutan-2-one 4-phosphate <=> 6,7-Dimethyl-8-(D-ribityl)lumazine + 2 H2O + Orthophosphate (R04457, EC 2.5.1.78). Catalysed by 6,7-dimethyl-8-ribityllumazine synthase: 133889293, 133919258, 133924505.
7. 6,7-Dimethyl-8-(D-ribityl)lumazine => Riboflavin. 2 6,7-Dimethyl-8-(D-ribityl)lumazine <=> Riboflavin + 5-Amino-6-(1-D-ribitylamino)uracil (R00066, EC 2.5.1.9). Catalysed by riboflavin synthase: 133904841.
8. Riboflavin => FMN. ATP + Riboflavin <=> ADP + FMN (R00549, EC 2.7.1.26). Catalysed by riboflavin kinase / FMN hydrolase: 133903474, 133907383, 133921154.
9. FMN => FAD. ATP + FMN <=> Diphosphate + FAD (R00161, EC 2.7.7.2). Catalysed by FAD synthetase: 133913553, 133914007.

Further reactions:
* FMN => Riboflavin. FMN + H2O <=> Riboflavin + Orthophosphate (R00548, EC 3.1.3.102, 3.1.3.2). Catalysed by tartrate-resistant acid phosphatase type 5: 133886972, 133887110, 133900034, 133907514, 133912001, 133912002, 133916559; FMN hydrolase / 5-amino-6-(5-phospho-D-ribitylamino)uracil phosphatase: 133887067; riboflavin kinase / FMN hydrolase: 133903474, 133907383, 133921154.
* FAD => FMN. FAD + H2O <=> AMP + FMN (R00160, EC 3.6.1.18, 3.6.1.9). Catalysed by ectonucleotide pyrophosphatase/phosphodiesterase family member 1/3: 133898670; ADP-ribose/FAD diphosphatase: 133897093, 133901276.
* Prenol => Dimethylallyl phosphate. Prenol + ATP <=> Dimethylallyl phosphate + ADP (R12897, EC 2.7.1.-). Catalysed by hydroxyethylthiazole kinase: 133912064.

This pathway is Riboflavin metabolism - Phragmites australis (common reed).
KEGG pathway paua00740
Class: Metabolism > Metabolism of cofactors and vitamins

Modules complete in this genome:
* Riboflavin biosynthesis, plants and bacteria, GTP => riboflavin/FMN/FAD (M00125)
